Organism: Mycobacteroides stephanolepidis. Proteins placed by automatic annotation (unreviewed entries).

Sub-pathway: alpha-ribazole from 5,6-dimethylbenzimidazole
Step 1 of 2: nicotinate-nucleotide--dimethylbenzimidazole phosphoribosyltransferase (EC 2.4.2.21). Genes: cobT (MSTE_01889, A0A1Z4EW61)
  5,6-dimethylbenzimidazole + nicotinate beta-D-ribonucleotide = alpha-ribazole 5'-phosphate + nicotinate + H(+) [RHEA:11196]

Pathway: alpha-ribazole biosynthesis (nucleoside biosynthesis) in Mycobacteroides stephanolepidis.
